Citric acid cycle in Bacteroides xylanisolvens ERR2230097
Subsystem of AGORA2 Bacteroides xylanisolvens ERR2230097, a genome-scale metabolic model of Bacteroides xylanisolvens ERR2230097, version 2.01. It holds 16 reactions and 16 genes.

1. aconitase (half-reaction A, Citrate hydro-lyase) (ACONTa), EC 4.2.1.3
   Citrate ⇌ cis-Aconitate + Water  (cytosol)
   Genes: ERR2230097.contigs.RAST.CDS.1865 and unknown gene
   MetaNetX MNXR443

2. aconitase (half-reaction B, Isocitrate hydro-lyase) (ACONTb), EC 4.2.1.3
   cis-Aconitate + Water ⇌ Isocitrate  (cytosol)
   Genes: unknown gene and ERR2230097.contigs.RAST.CDS.1865
   MetaNetX MNXR30609

3. isocitrate dehydrogenase NAD (ICDHx), EC 1.1.1.41
   Isocitrate + Nicotinamide adenine dinucleotide ⇌ 2-Oxoglutarate + Carbon dioxide + Nicotinamide adenine dinucleotide - reduced  (cytosol)
   MetaNetX MNXR31728

4. isocitrate dehydrogenase (NADP) (ICDHyr), EC 1.1.1.42
   Isocitrate + Nicotinamide adenine dinucleotide phosphate ⇌ 2-Oxoglutarate + Carbon dioxide + Nicotinamide adenine dinucleotide phosphate - reduced  (cytosol)

5. 2-oxoglutarate synthase (rev) (OOR2r), EC 1.2.7.3
   Carbon dioxide + Reduced ferredoxin + Succinyl-CoA ⇌ 2-Oxoglutarate + Coenzyme A + Oxidized ferredoxin + proton  (cytosol)
   Genes: (ERR2230097.contigs.RAST.CDS.2265 or ERR2230097.contigs.RAST.CDS.4996) or ERR2230097.contigs.RAST.CDS.2262 or (ERR2230097.contigs.RAST.CDS.2263 or ERR2230097.contigs.RAST.CDS.4997) or ERR2230097.contigs.RAST.CDS.2266
   MetaNetX MNXR84838

6. Oxaloacetate synthase, reversible (OAASr), EC 2.3.3.1, 2.3.3.3, 4.1.3.7
   Citrate + Coenzyme A + proton ⇌ Acetyl-CoA + Water + Oxaloacetate  (cytosol)
   Genes: ERR2230097.contigs.RAST.CDS.1863
   MetaNetX MNXR1298

7. Malate Dehydrogenase (MDH), EC 1.1.1.299, 1.1.1.37
   L-malate + Nicotinamide adenine dinucleotide ⇌ proton + Nicotinamide adenine dinucleotide - reduced + Oxaloacetate  (cytosol)
   Genes: ERR2230097.contigs.RAST.CDS.882 or ERR2230097.contigs.RAST.CDS.2526
   Rhea 21435; KEGG R00342; MetaNetX MNXR101439

8. phosphoenolpyruvate carboxykinase (PPCKr), EC 4.1.1.49
   ATP + Oxaloacetate ⇌ ADP + Carbon dioxide + Phosphoenolpyruvate  (cytosol)
   MetaNetX MNXR4383

9. succinate dehyrdogenase (SUCD4), EC 1.3.99.1
   Flavin adenine dinucleotide reduced + Ubiquinone-8 ⇌ Flavin adenine dinucleotide oxidized + Ubiquinol-8  (cytosol)
   Genes: ERR2230097.contigs.RAST.CDS.5116 and ERR2230097.contigs.RAST.CDS.5117
   MetaNetX MNXR84240

10. fumarate reductase (FRD2), EC 1.3.99.1
   Fumarate + Menaquinol 8 → Menaquinone 8 + Succinate  (cytosol)
   Genes: ERR2230097.contigs.RAST.CDS.5116 or (ERR2230097.contigs.RAST.CDS.5116 and ERR2230097.contigs.RAST.CDS.5117)
   MetaNetX MNXR26704

11. succinate dehydrogenase (SUCD1), EC 1.3.5.2
   Flavin adenine dinucleotide oxidized + Succinate ⇌ Flavin adenine dinucleotide reduced + Fumarate  (cytosol)
   Genes: ERR2230097.contigs.RAST.CDS.5117 and ERR2230097.contigs.RAST.CDS.5116 and unknown gene
   MetaNetX MNXR82874

12. fumarate reductase (FRD3), EC 1.3.99.1
   2-Demethylmenaquinol 8 + Fumarate → 2-Demethylmenaquinone 8 + Succinate  (cytosol)
   Genes: ERR2230097.contigs.RAST.CDS.5116 or (ERR2230097.contigs.RAST.CDS.5117 and ERR2230097.contigs.RAST.CDS.5116)
   MetaNetX MNXR69006

13. succinate dehydrogenase (irreversible) (SUCDi), EC 1.3.5.2
   Ubiquinone-8 + Succinate → Fumarate + Ubiquinol-8  (cytosol)
   Genes: ERR2230097.contigs.RAST.CDS.5116 or (ERR2230097.contigs.RAST.CDS.5117 and ERR2230097.contigs.RAST.CDS.5116)
   MetaNetX MNXR69008

14. fumarate reductase (FRD7), EC 1.3.99.1
   Fumarate + Ubiquinol-8 → Ubiquinone-8 + Succinate  (cytosol)

15. succinyl-CoA synthetase (ADP-forming) (SUCOAS), EC 6.2.1.5
   ATP + Coenzyme A + Succinate ⇌ ADP + hydrogenphosphate + Succinyl-CoA  (cytosol)
   Genes: (ERR2230097.contigs.RAST.CDS.548 or ERR2230097.contigs.RAST.CDS.550) and ERR2230097.contigs.RAST.CDS.551
   MetaNetX MNXR4958

16. Fumarase (FUM), EC 4.2.1.2
   Fumarate + Water ⇌ L-malate  (cytosol)
   Genes: ERR2230097.contigs.RAST.CDS.3959
   Rhea 12463; KEGG R01082; MetaNetX MNXR99705

Genes: ERR2230097.contigs.RAST.CDS.1865, ERR2230097.contigs.RAST.CDS.5116, ERR2230097.contigs.RAST.CDS.5117, ERR2230097.contigs.RAST.CDS.3959, ERR2230097.contigs.RAST.CDS.882, ERR2230097.contigs.RAST.CDS.2526, ERR2230097.contigs.RAST.CDS.1863, ERR2230097.contigs.RAST.CDS.2265, ERR2230097.contigs.RAST.CDS.4996, ERR2230097.contigs.RAST.CDS.2262, ERR2230097.contigs.RAST.CDS.2263, ERR2230097.contigs.RAST.CDS.4997, ERR2230097.contigs.RAST.CDS.2266, ERR2230097.contigs.RAST.CDS.548, ERR2230097.contigs.RAST.CDS.550, ERR2230097.contigs.RAST.CDS.551